EMBL GEMs Pseudomonas pelagia CL AP6: Nucleotide Salvage Pathway
Organism: Pseudomonas pelagia CL AP6
84 reactions and 68 genes.
The model file names no subsystems; reactions are grouped by the subsystem or pathway that their identifiers have in BiGG, VMH, KEGG or MetaCyc, so a group may be only a fragment of its pathway.

- AMP + ATP <-> 2 ADP in the cytosol. Adenylate kinase (EC 2.7.4.3), encoded by WP_022960979.1.
- ATP -> CAMP + Diphosphate in the cytosol. Adenylate cyclase (EC 4.6.1.1), encoded by WP_022961907.1 or WP_022963898.1.
- CAMP + H2O -> AMP + H+ in the cytosol. 3',5'-cyclic-nucleotide phosphodiesterase (EC 3.1.4.53), encoded by WP_022961391.1 or WP_022961778.1 or WP_022963726.1.
- AMP + H2O -> Adenine + Alpha-D-Ribose 5-phosphate in the cytosol. AMP nucleosidase (EC 3.2.2.4), encoded by WP_084671952.1.
- Adenine + 5-Phospho-alpha-D-ribose 1-diphosphate -> AMP + Diphosphate in the cytosol. Adenine phosphoribosyltransferase (EC 2.4.2.8), encoded by WP_022963691.1.
- Adenosine + Phosphate <-> Adenine + Alpha-D-Ribose 1-phosphate in the cytosol. Purine-nucleoside phosphorylase (Adenosine) (EC 2.4.2.1), no gene assigned.
- Inosine + Phosphate <-> Hypoxanthine + Alpha-D-Ribose 1-phosphate in the cytosol. Purine-nucleoside phosphorylase (Inosine) (EC 2.4.2.15), no gene assigned.
- H2O + Hypoxanthine + Nicotinamide adenine dinucleotide -> H+ + Nicotinamide adenine dinucleotide - reduced + Xanthine in the cytosol. Hypoxanthine dehydrogenase (EC 1.17.1.4), encoded by WP_022962140.1 and WP_022962141.1.
- H2O + Nicotinamide adenine dinucleotide + Xanthine -> H+ + Nicotinamide adenine dinucleotide - reduced + Urate in the cytosol. Xanthine dehydrogenase (EC 1.17.1.4), encoded by WP_022963473.1 or (WP_022962140.1 and WP_022962141.1).
- Hypoxanthine + 5-Phospho-alpha-D-ribose 1-diphosphate -> IMP + Diphosphate in the cytosol. Hypoxanthine phosphoribosyltransferase (Hypoxanthine) (EC 2.4.2.8), encoded by WP_022961210.1.
- H2O + IMP -> Inosine + Phosphate in the cytosol. 5'-nucleotidase (IMP) (EC 3.1.3.5), encoded by WP_022962820.1.
- 2 ATP + H+ -> P1,P4-Bis(5'-adenosyl) tetraphosphate + Diphosphate in the cytosol. Ap4A synthetase (EC 2.7.7), encoded by WP_022961381.1.
- P1,P4-Bis(5'-adenosyl) tetraphosphate + H2O -> 2 ADP + 2 H+ in the cytosol. Ap4A hydrolase (EC 3.6.1.41), encoded by WP_022961605.1.
- ATP + H+ + H2O -> ITP + Ammonium in the cytosol. ATP amine hydrolysis (spontaneous) (EC 3.5.4.18), spontaneous (no gene).
- AMP + ITP <-> ADP + IDP in the cytosol. Adentylate kinase (ITP), no gene assigned.
- H2O + ITP -> H+ + IDP + Phosphate in the cytosol. Nucleoside-triphosphatase (ITP) (EC 3.6.1.5), encoded by WP_022961375.1.
- H2O + ITP -> H+ + IMP + Diphosphate in the cytosol. Nucleoside triphosphate pyrophosphorylase (itp) (EC 3.6.1.8), encoded by WP_022963588.1.
- Cytosine + H+ + H2O -> Ammonium + Uracil in the cytosol. Cytosine deaminase (EC 3.5.4.1), encoded by WP_022961110.1 or WP_022962700.1.
- H+ + Nicotinamide adenine dinucleotide - reduced + O2 + Uracil -> Nicotinamide adenine dinucleotide + Ureidoacrylate peracid in the cytosol. Pyrimidine oxygenase, encoded by WP_022962155.1 and WP_028614708.1.
- H2O + Ureidoacrylate peracid -> Carbamate + H+ + Peroxyaminoacrylate in the cytosol. Peroxyureidoacrylate hydrolase (EC 3.5.1.110), encoded by WP_022962159.1.
- Carbamate + 2 H+ -> CO2 + Ammonium in the cytosol. Carbamate deaminase (EC 4.2.1.104), spontaneous (no gene).
- Nicotinamide adenine dinucleotide - reduced + Peroxyaminoacrylate -> 3-Aminoacrylate + H2O + Nicotinamide adenine dinucleotide in the cytosol. Peroxyaminoacrylate reductase, encoded by WP_022962158.1.
- 3-Aminoacrylate + H+ + H2O -> Malonate semialdehyde + Ammonium in the cytosol. 3-aminoacrylate hydrolase (EC 3.5.1.-), encoded by WP_022962157.1.
- H+ + Malonate semialdehyde + Nicotinamide adenine dinucleotide phosphate - reduced -> 3-Hydroxypropanoate + Nicotinamide adenine dinucleotide phosphate in the cytosol. Malonic semialdehyde reductase (EC 1.1.1.298), encoded by WP_022962156.1 or WP_022962168.1.
- 5-Phospho-alpha-D-ribose 1-diphosphate + Uracil -> Diphosphate + UMP in the cytosol. Uracil phosphoribosyltransferase (EC 2.4.2.9), encoded by WP_022961211.1 or WP_022962595.1 or WP_022963604.1.
- H2O + UMP -> Phosphate + Uridine in the cytosol. 5'-nucleotidase (UMP) (EC 3.1.3.5), encoded by WP_022962820.1 or WP_022963906.1 or WP_022964376.1.
- GTP + Uridine -> GDP + H+ + UMP in the cytosol. Uridine kinase (GTP:Uridine) (EC 2.7.1.48), no gene assigned.
- ATP + UMP <-> ADP + UDP in the cytosol. UMP kinase (EC 2.7.4.4), encoded by WP_022964011.1 or WP_040640850.1.
- ATP + CMP <-> ADP + CDP in the cytosol. Cytidylate kinase (CMP) (EC 2.7.4.25), encoded by WP_040640850.1.
- ATP + CDP <-> ADP + CTP in the cytosol. Nucleoside-diphosphate kinase (ATP:CDP) (EC 2.7.4.6), encoded by WP_022961824.1.
- CTP + H2O -> CDP + H+ + Phosphate in the cytosol. Nucleoside-triphosphatase (CTP) (EC 3.6.1.5), encoded by WP_022961375.1.
- CDP + Reduced thioredoxin -> DCDP + H2O + Oxidized thioredoxin in the cytosol. Ribonucleoside-diphosphate reductase (CDP) (EC 1.17.4.1), encoded by WP_022962424.1 or WP_022964753.1 or WP_028615045.1 or (WP_022963191.1 and WP_022963192.1).
- ATP + DCMP <-> ADP + DCDP in the cytosol. Cytidylate kinase (dCMP) (EC 2.7.4.25), encoded by WP_040640850.1.
- ATP + DCDP <-> ADP + DCTP in the cytosol. Nucleoside-diphosphate kinase (ATP:dCDP) (EC 2.7.4.6), encoded by WP_022961824.1.
- DCTP + H+ + H2O -> DUTP + Ammonium in the cytosol. DCTP deaminase (EC 3.5.4.13), encoded by WP_022963707.1.
- DUTP + H2O -> DUMP + H+ + Diphosphate in the cytosol. DUTP diphosphatase (EC 3.6.1.23), encoded by WP_022960956.1.
- DUMP + H2O -> Deoxyuridine + Phosphate in the cytosol. 5'-nucleotidase (dUMP) (EC 3.1.3.89), encoded by WP_022963906.1 or WP_022964376.1.
- ATP + Deoxyuridine -> ADP + DUMP + H+ in the cytosol. Deoxyuridine kinase (ATP:Deoxyuridine) (EC 2.7.1.21), no gene assigned.
- DUMP + 5,10-Methylenetetrahydrofolate -> 7,8-Dihydrofolate + DTMP in the cytosol. Thymidylate synthase (EC 2.1.1.45), encoded by WP_022961731.1 or WP_022962337.1.
- ATP + DTMP <-> ADP + DTDP in the cytosol. DTMP kinase (EC 2.7.4.9), encoded by WP_022962411.1.
- ATP + DTDP <-> ADP + DTTP in the cytosol. Nucleoside-diphosphate kinase (ATP:dTDP) (EC 2.7.4.6), encoded by WP_022961824.1.
- DTTP + H2O -> DTMP + H+ + Diphosphate in the cytosol. Nucleoside triphosphate pyrophosphorylase (dttp) (EC 3.6.1.19), encoded by WP_022960982.1.
- DTMP + H2O -> Phosphate + Thymidine in the cytosol. 5'-nucleotidase (dTMP) (EC 3.1.3.89), encoded by WP_022962820.1 or WP_022963906.1 or WP_022964376.1.
- ATP + DUDP <-> ADP + DUTP in the cytosol. Nucleoside-diphosphate kinase (ATP:dUDP) (EC 2.7.4.6), encoded by WP_022961824.1.
- DCTP + H2O -> DCMP + H+ + Diphosphate in the cytosol. Nucleoside triphosphate pyrophosphorylase (dctp) (EC 3.6.1.65), encoded by WP_022960982.1 or WP_022962869.1.
- DCMP + H2O -> Deoxycytidine + Phosphate in the cytosol. 5'-nucleotidase (dCMP) (EC 3.1.3.89), encoded by WP_022962820.1 or WP_022964376.1.
- CTP + H2O -> CMP + H+ + Diphosphate in the cytosol. Nucleoside triphosphate pyrophosphorylase (ctp) (EC 3.6.1.8), encoded by WP_022960982.1 or WP_022962869.1.
- CTP + Reduced thioredoxin -> DCTP + H2O + Oxidized thioredoxin in the cytosol. Ribonucleoside triphosphate reductase  CTP (EC 1.17.4.2), encoded by WP_022962857.1.
- 2 GTP -> 2 Diphosphate + Cyclic diguanosine monophosphate in the cytosol. Diguanylate cyclase, encoded by WP_022961439.1 or WP_022961655.1 or WP_022961668.1 or WP_022961878.1 or WP_022962553.1 or WP_022962853.1 or WP_022963254.1 or WP_022963598.1 or WP_022963724.1 or WP_022963733.1 or WP_022964217.1 or WP_022964538.1 or WP_022964757.1 or WP_028615005.1 or WP_084671868.1.
- GTP + H+ + H2O -> Ammonium + XTP in the cytosol. GTP amine hydrolysis (spontaneous), spontaneous (no gene).
- H2O + XTP -> H+ + Diphosphate + Xanthosine 5'-phosphate in the cytosol. Nucleoside triphosphate pyrophosphorylase (xtp) (EC 3.6.1.66), encoded by WP_022963588.1.
- H2O + Xanthosine 5'-phosphate -> Phosphate + Xanthosine in the cytosol. 5'-nucleotidase (XMP) (EC 3.1.3.5), encoded by WP_022962820.1 or WP_022964376.1.
- GTP -> 3',5'-Cyclic GMP + Diphosphate in the cytosol. Guanylate cyclase (EC 4.6.1.2), encoded by WP_022961907.1.
- 3',5'-Cyclic GMP + H2O -> GMP + H+ in the cytosol. 3',5'-cyclic-nucleotide phosphodiesterase (EC 3.1.4.35), encoded by WP_022961391.1 or WP_022963726.1.
- ATP + GMP <-> ADP + GDP in the cytosol. Guanylate kinase (GMP:ATP) (EC 2.7.4.8), encoded by WP_022960917.1.
- GMP + H2O -> Guanosine + Phosphate in the cytosol. 5'-nucleotidase (GMP) (EC 3.1.3.5), encoded by WP_022962820.1 or WP_022964376.1.
- ATP + Guanosine -> ADP + GMP + H+ in the cytosol. Guanosine kinase (EC 2.7.1.73), no gene assigned.
- Guanine + H+ + H2O -> Ammonium + Xanthine in the cytosol. Guanine deaminase (EC 3.5.4.3), encoded by WP_022962136.1 or WP_052185336.1.
- Guanine + 5-Phospho-alpha-D-ribose 1-diphosphate -> GMP + Diphosphate in the cytosol. Guanine phosphoribosyltransferase (EC 2.4.2.8), encoded by WP_022961210.1.
- H2O + 5-Phosphoguanylyl(3->5)guanosine -> 2 GMP + H+ in the cytosol. Linear diguanylate phosphodiesterase, no gene assigned.
- ATP + GDP <-> ADP + GTP in the cytosol. Nucleoside-diphosphate kinase (ATP:GDP) (EC 2.7.4.6), encoded by WP_022961824.1.
- ATP + UDP <-> ADP + UTP in the cytosol. Nucleoside-diphosphate kinase (ATP:UDP) (EC 2.7.4.6), encoded by WP_022961824.1.
- H2O + UTP -> H+ + Diphosphate + UMP in the cytosol. Nucleoside triphosphate pyrophosphorylase (utp) (EC 3.6.1.8), encoded by WP_022960982.1.
- Reduced thioredoxin + UTP -> DUTP + H2O + Oxidized thioredoxin in the cytosol. Ribonucleoside triphosphate reductase  UTP (EC 1.17.4.2), encoded by WP_022962857.1.
- ATP + H+ + Nicotinate D-ribonucleotide <-> Deamino-NAD+ + Diphosphate in the cytosol. Nicotinate-nucleotide adenylyltransferase (EC 2.7.7.18), encoded by WP_022961325.1.
- CMP + H2O -> Cytidine + Phosphate in the cytosol. 5'-nucleotidase (CMP) (EC 3.1.3.91), encoded by WP_022962820.1 or WP_022964376.1.
- AMP + H2O -> Adenosine + Phosphate in the cytosol. 5'-nucleotidase (AMP) (EC 3.1.3.5), encoded by WP_022962820.1 or WP_022964376.1.
- GTP + H2O -> GDP + H+ + Phosphate in the cytosol. Nucleoside-triphosphatase (GTP) (EC 3.6.5.6), encoded by WP_022961375.1.
- GTP + H2O -> GMP + H+ + Diphosphate in the cytosol. Nucleoside triphosphate pyrophosphorylase (gtp) (EC 3.6.1.8), encoded by WP_022960982.1 or WP_022962869.1.
- ATP + H2O -> AMP + H+ + Diphosphate in the cytosol. Nucleoside triphosphate pyrophosphorylase (atp) (EC 3.6.1.8), encoded by WP_022960982.1.
- ADP + Reduced thioredoxin -> DADP + H2O + Oxidized thioredoxin in the cytosol. Ribonucleoside-diphosphate reductase (ADP) (EC 1.17.4.1), encoded by WP_022962424.1 or WP_022964753.1 or WP_028615045.1 or (WP_022963191.1 and WP_022963192.1).
- ATP + DAMP <-> ADP + DADP in the cytosol. Deoxyadenylate kinase (EC 2.7.4.3), encoded by WP_022960979.1 or WP_022961600.1.
- ATP + DADP <-> ADP + DATP in the cytosol. Nucleoside-diphosphate kinase (ATP:dADP) (EC 2.7.4.6), encoded by WP_022961824.1.
- DATP + H2O -> DAMP + H+ + Diphosphate in the cytosol. Nucleoside triphosphate pyrophosphorylase (datp) (EC 3.6.1.19), encoded by WP_022960982.1.
- DAMP + H2O -> Deoxyadenosine + Phosphate in the cytosol. 5'-nucleotidase (dAMP) (EC 3.1.3.89), encoded by WP_022962820.1 or WP_022964376.1.
- GDP + Reduced thioredoxin -> DGDP + H2O + Oxidized thioredoxin in the cytosol. Ribonucleoside-diphosphate reductase (GDP) (EC 1.17.4.1), encoded by WP_022962424.1 or WP_022964753.1 or WP_028615045.1 or (WP_022963191.1 and WP_022963192.1).
- ATP + DGMP <-> ADP + DGDP in the cytosol. Deoxyguanylate kinase (dGMP:ATP) (EC 2.7.4.8), encoded by WP_022960917.1.
- ATP + DGDP <-> ADP + DGTP in the cytosol. Nucleoside-diphosphate kinase (ATP:dGDP) (EC 2.7.4.6), encoded by WP_022961824.1.
- DGTP + H2O -> DGMP + H+ + Diphosphate in the cytosol. Nucleoside triphosphate pyrophosphorylase (dgtp) (EC 3.6.1.19), encoded by WP_022960982.1 or WP_022962869.1.
- DGMP + H2O -> Deoxyguanosine + Phosphate in the cytosol. 5'-nucleotidase (dGMP) (EC 3.1.3.89), encoded by WP_022962820.1 or WP_022964376.1.
- DGTP + H2O -> Deoxyguanosine + Inorganic triphosphate in the cytosol. Nucleoside triphosphate tripolyhydrolase (EC 3.1.5.1), encoded by WP_022963130.1.
- Reduced thioredoxin + UDP -> DUDP + H2O + Oxidized thioredoxin in the cytosol. Ribonucleoside-diphosphate reductase (UDP) (EC 1.17.4.1), encoded by WP_022962424.1 or WP_022964753.1 or WP_028615045.1 or (WP_022963191.1 and WP_022963192.1).
- ATP + Reduced thioredoxin -> DATP + H2O + Oxidized thioredoxin in the cytosol. Ribonucleoside triphosphate reductase  ATP (EC 1.17.4.2), encoded by WP_022962857.1.
- GTP + Reduced thioredoxin -> DGTP + H2O + Oxidized thioredoxin in the cytosol. Ribonucleoside triphosphate reductase  GTP (EC 1.17.4.2), encoded by WP_022962857.1.